Lipoprotein biosynthesis (signal peptide cleavage) in Kaistella haifensis DSM 19056

Class: Protein modification. Proteins placed by automatic annotation (unreviewed entries).

Other members. Genes: lspA (AP75_02160, A0A246BCF1)
